PIGP: predicted functional interactions
Reactome functional interaction network. Organism: Homo sapiens.

- PIGP has a predicted functional interaction (classifier score) with PIGM (0.93), PIGV (0.89).